Organism: Eragrostis curvula
Source: MapMan bin assignment (PLAZA 5.0)

Genes assigned to this bin (5):
EJB05_31274, EJB05_33308, EJB05_33300, EJB05_33367, EJB05_33358

MapMan bin: Phytohormone action > auxin > biosynthesis > indole-3-pyruvic acid (IPyA) pathway > tryptophan aminotransferase
Identifier: 11.2.1.1.1
Parent bin: Phytohormone action > auxin > biosynthesis > indole-3-pyruvic acid (IPyA) pathway
